23S rRNA modification in Yinghuangia ASG 101

Genome GCF_021165735.1 (Actinomycetota); 2 of 12 orthologous groups present.

- RlmN, 23S rRNA A2503 and tRNA A37 adenine C2-methylase RlmN (COG0820; EC 2.1.1.192): LO772_RS23635 (WP_231774032.1, 367 aa)
  (1) adenosine(2503) in 23S rRNA + 2 reduced [2Fe-2S]-[ferredoxin] + 2 S-adenosyl-L-methionine = 2-methyladenosine(2503) in 23S rRNA + 5'-deoxyadenosine + L-methionine + 2 oxidized [2Fe-2S]-[ferredoxin] + S-adenosyl-L-homocysteine. (2) adenosine(37) in tRNA + 2 reduced [2Fe-2S]-[ferredoxin] + 2 S-adenosyl-L-methionine = 2-methyladenosine(37) in tRNA + 5'-deoxyadenosine + L-methionine + 2 oxidized [2Fe-2S]-[ferredoxin] + S-adenosyl-L-homocysteine
- RluA, 23S rRNA- or tRNA-specific pseudouridine synthase RluA (COG0564; EC 5.4.99.28;EC 5.4.99.29): LO772_RS24725 (WP_231774230.1, 315 aa)
  uridine(32) in tRNA = pseudouridine(32) in tRNA; uridine(746) in 23S rRNA = pseudouridine(746) in 23S rRNA
Not found in this genome: RlmE (COG0293), RlmF (COG3129), RlmH (COG1576), RlmJ (COG2961), RlmK (COG1092), RlmL (COG0116), RlmM (COG2933), RlhA (COG0826), MrnC (COG1939), YhaM (COG3481)
